A KEGG organism pathway
Organism: Planktothrix pseudagardhii (Prokaryotes > Bacteria > Cyanobacteriota > Planktothrix)
Derived from the reference map by orthology, which does not show that the pathway is active here.

Genes
- ligA (NO713_03678): DNA ligase [K01972; EC 6.5.1.2]
- dnaB (NO713_04930): Replicative DNA helicase [K02314; EC 5.6.2.3]
- dnaG (NO713_04077): DNA primase [K02316; EC 2.7.7.101]
- polA (NO713_03017): DNA polymerase I [K02335; EC 2.7.7.7]
- dnaE-N (NO713_00364): DNA polymerase III subunit alpha [K02337; EC 2.7.7.7]
- dnaE-N (NO713_01936): DNA polymerase III subunit alpha [K02337; EC 2.7.7.7]
- dnaN (NO713_01137): Beta sliding clamp [K02338; EC 2.7.7.7]
- dnaN (NO713_03869): Beta sliding clamp [K02338; EC 2.7.7.7]
- NO713_02513: hypothetical protein [K02340; EC 2.7.7.7]
- holB (NO713_00155): DNA polymerase III subunit delta' [K02341; EC 2.7.7.7]
- dnaX (NO713_01136): DNA polymerase III subunit gamma/tau [K02343; EC 2.7.7.7]
- rnhA (NO713_03356): Ribonuclease H [K03469; EC 3.1.26.4]
- rnhB (NO713_00562): Ribonuclease HII [K03470; EC 3.1.26.4]

The pathway described above: DNA replication - Planktothrix pseudagardhii
KEGG pathway ppsu03030
Class: Genetic Information Processing > Replication and repair
